Thhalv10022806m.g targets
Eutrema salsugineum, PlantRegMap

Method: promoter scan with the factor's binding motif, no further support

Genes with the motif in their promoter (331):
Thhalv10000069m.g, Thhalv10000088m.g, Thhalv10000236m.g, Thhalv10000255m.g, Thhalv10000302m.g, Thhalv10000445m.g, Thhalv10000462m.g, Thhalv10000575m.g, Thhalv10000676m.g, Thhalv10001082m.g, Thhalv10001108m.g, Thhalv10001160m.g, Thhalv10001200m.g, Thhalv10001207m.g, Thhalv10001221m.g, Thhalv10001238m.g, Thhalv10001247m.g, Thhalv10001345m.g, Thhalv10001354m.g, Thhalv10001641m.g, Thhalv10001696m.g, Thhalv10001705m.g, Thhalv10001756m.g, Thhalv10001772m.g, Thhalv10001796m.g,
Thhalv10001870m.g, Thhalv10002193m.g, Thhalv10002232m.g, Thhalv10002566m.g, Thhalv10002643m.g, Thhalv10002700m.g, Thhalv10002928m.g, Thhalv10002952m.g, Thhalv10003047m.g, Thhalv10003205m.g, Thhalv10003224m.g, Thhalv10003313m.g, Thhalv10003320m.g, Thhalv10003369m.g, Thhalv10003407m.g, Thhalv10003600m.g, Thhalv10003613m.g, Thhalv10003628m.g, Thhalv10003876m.g, Thhalv10004187m.g, Thhalv10004293m.g, Thhalv10004503m.g, Thhalv10004506m.g, Thhalv10004614m.g, Thhalv10004707m.g,
Thhalv10004863m.g, Thhalv10005049m.g, Thhalv10005106m.g, Thhalv10005348m.g, Thhalv10005353m.g, Thhalv10005358m.g, Thhalv10005388m.g, Thhalv10005395m.g, Thhalv10005414m.g, Thhalv10005641m.g, Thhalv10005894m.g, Thhalv10006025m.g, Thhalv10006149m.g, Thhalv10006194m.g, Thhalv10006209m.g, Thhalv10006352m.g, Thhalv10006449m.g, Thhalv10006643m.g, Thhalv10006709m.g, Thhalv10006843m.g, Thhalv10006876m.g, Thhalv10007004m.g, Thhalv10007005m.g, Thhalv10007074m.g, Thhalv10007191m.g,
Thhalv10007204m.g, Thhalv10007209m.g, Thhalv10007338m.g, Thhalv10007397m.g, Thhalv10007422m.g, Thhalv10007501m.g, Thhalv10007721m.g, Thhalv10007823m.g, Thhalv10007949m.g, Thhalv10008096m.g, Thhalv10008209m.g, Thhalv10008222m.g, Thhalv10008227m.g, Thhalv10008287m.g, Thhalv10008308m.g, Thhalv10008366m.g, Thhalv10008396m.g, Thhalv10008485m.g, Thhalv10008643m.g, Thhalv10008711m.g, Thhalv10008773m.g, Thhalv10008790m.g, Thhalv10008942m.g, Thhalv10009156m.g, Thhalv10009224m.g,
Thhalv10009307m.g, Thhalv10009324m.g, Thhalv10009373m.g, Thhalv10009380m.g, Thhalv10009493m.g, Thhalv10009518m.g, Thhalv10009601m.g, Thhalv10009688m.g, Thhalv10009766m.g, Thhalv10009949m.g, Thhalv10010307m.g, Thhalv10010383m.g, Thhalv10010607m.g, Thhalv10010656m.g, Thhalv10010884m.g, Thhalv10010894m.g, Thhalv10010971m.g, Thhalv10011113m.g, Thhalv10011232m.g, Thhalv10011278m.g, Thhalv10011327m.g, Thhalv10011373m.g, Thhalv10011390m.g, Thhalv10011395m.g, Thhalv10011410m.g,
Thhalv10011451m.g, Thhalv10011495m.g, Thhalv10011497m.g, Thhalv10011638m.g, Thhalv10011792m.g, Thhalv10011812m.g, Thhalv10011974m.g, Thhalv10011991m.g, Thhalv10012248m.g, Thhalv10012253m.g, Thhalv10012322m.g, Thhalv10012645m.g, Thhalv10012769m.g, Thhalv10012772m.g, Thhalv10012951m.g, Thhalv10013326m.g, Thhalv10013478m.g, Thhalv10013705m.g, Thhalv10013757m.g, Thhalv10014038m.g, Thhalv10014171m.g, Thhalv10014474m.g, Thhalv10014546m.g, Thhalv10014609m.g, Thhalv10014660m.g,
Thhalv10014816m.g, Thhalv10014909m.g, Thhalv10015335m.g, Thhalv10015355m.g, Thhalv10015419m.g, Thhalv10015429m.g, Thhalv10015522m.g, Thhalv10015539m.g, Thhalv10015640m.g, Thhalv10015649m.g, Thhalv10015711m.g, Thhalv10015824m.g, Thhalv10015884m.g, Thhalv10015913m.g, Thhalv10015914m.g, Thhalv10015978m.g, Thhalv10016385m.g, Thhalv10016475m.g, Thhalv10016514m.g, Thhalv10016546m.g, Thhalv10016811m.g, Thhalv10016908m.g, Thhalv10017027m.g, Thhalv10017163m.g, Thhalv10017298m.g,
Thhalv10017510m.g, Thhalv10017588m.g, Thhalv10017591m.g, Thhalv10017598m.g, Thhalv10017600m.g, Thhalv10017611m.g, Thhalv10017654m.g, Thhalv10017708m.g, Thhalv10017763m.g, Thhalv10017773m.g, Thhalv10017797m.g, Thhalv10017830m.g, Thhalv10017897m.g, Thhalv10017960m.g, Thhalv10017991m.g, Thhalv10018023m.g, Thhalv10018075m.g, Thhalv10018143m.g, Thhalv10018157m.g, Thhalv10018290m.g, Thhalv10018316m.g, Thhalv10018399m.g, Thhalv10018425m.g, Thhalv10018437m.g, Thhalv10018518m.g,
Thhalv10018519m.g, Thhalv10018532m.g, Thhalv10018573m.g, Thhalv10018578m.g, Thhalv10018600m.g, Thhalv10018615m.g, Thhalv10018714m.g, Thhalv10018780m.g, Thhalv10018818m.g, Thhalv10018822m.g, Thhalv10018862m.g, Thhalv10018918m.g, Thhalv10018968m.g, Thhalv10019038m.g, Thhalv10019145m.g, Thhalv10020006m.g, Thhalv10020089m.g, Thhalv10020122m.g, Thhalv10020328m.g, Thhalv10020373m.g, Thhalv10020399m.g, Thhalv10020506m.g, Thhalv10020568m.g, Thhalv10020613m.g, Thhalv10020652m.g,
Thhalv10020678m.g, Thhalv10020940m.g, Thhalv10021239m.g, Thhalv10021383m.g, Thhalv10021428m.g, Thhalv10021525m.g, Thhalv10021682m.g, Thhalv10021759m.g, Thhalv10021981m.g, Thhalv10022007m.g, Thhalv10022066m.g, Thhalv10022116m.g, Thhalv10022161m.g, Thhalv10022163m.g, Thhalv10022189m.g, Thhalv10022319m.g, Thhalv10022424m.g, Thhalv10022457m.g, Thhalv10022485m.g, Thhalv10022489m.g, Thhalv10022613m.g, Thhalv10022627m.g, Thhalv10022662m.g, Thhalv10022683m.g, Thhalv10022905m.g,
Thhalv10023297m.g, Thhalv10023366m.g, Thhalv10023439m.g, Thhalv10023518m.g, Thhalv10023637m.g, Thhalv10023696m.g, Thhalv10023722m.g, Thhalv10023837m.g, Thhalv10023878m.g, Thhalv10023886m.g, Thhalv10023908m.g, Thhalv10023928m.g, Thhalv10023957m.g, Thhalv10024089m.g, Thhalv10024252m.g, Thhalv10024336m.g, Thhalv10024343m.g, Thhalv10024349m.g, Thhalv10024583m.g, Thhalv10024638m.g, Thhalv10024658m.g, Thhalv10024716m.g, Thhalv10024738m.g, Thhalv10024767m.g, Thhalv10024796m.g,
Thhalv10024832m.g, Thhalv10024853m.g, Thhalv10025023m.g, Thhalv10025055m.g, Thhalv10025251m.g, Thhalv10025348m.g, Thhalv10025482m.g, Thhalv10025500m.g, Thhalv10025779m.g, Thhalv10026012m.g, Thhalv10026080m.g, Thhalv10026082m.g, Thhalv10026094m.g, Thhalv10026117m.g, Thhalv10026134m.g, Thhalv10026295m.g, Thhalv10026584m.g, Thhalv10026663m.g, Thhalv10026676m.g, Thhalv10026751m.g, Thhalv10026766m.g, Thhalv10026845m.g, Thhalv10026895m.g, Thhalv10026896m.g, Thhalv10027000m.g,
Thhalv10027073m.g, Thhalv10027111m.g, Thhalv10027145m.g, Thhalv10027204m.g, Thhalv10027228m.g, Thhalv10027429m.g, Thhalv10027502m.g, Thhalv10027547m.g, Thhalv10027648m.g, Thhalv10027946m.g, Thhalv10027968m.g, Thhalv10028016m.g, Thhalv10028035m.g, Thhalv10028088m.g, Thhalv10028123m.g, Thhalv10028157m.g, Thhalv10028165m.g, Thhalv10028189m.g, Thhalv10028209m.g, Thhalv10028525m.g, Thhalv10028539m.g, Thhalv10028650m.g, Thhalv10028953m.g, Thhalv10029044m.g, Thhalv10029127m.g,
Thhalv10029181m.g, Thhalv10029183m.g, Thhalv10029194m.g, Thhalv10029255m.g, Thhalv10029446m.g, Thhalv10029524m.g
